One subsystem of EMBL GEMs Roseivivax halodurans JCM 10272, a genome-scale metabolic model of Roseivivax halodurans JCM 10272: 8 reactions and 4 genes.
The model file names no subsystems; reactions are grouped by the subsystem or pathway that their identifiers have in BiGG, VMH, KEGG or MetaCyc, so a group may be only a fragment of its pathway.

- H2O + NAD+ + Propanal → 2 H+ + NADH + Propionate (n-C3:0) in the cytosol. Aldehyde dehydrogenase  propanal  NAD, encoded by WP_037262755.1.
- H2O + NAD+ + Aminoacetaldehyde → Glycine + H+ + NADH in the cytosol. Aldehyde dehydrogenase  aminoacetaldehyde  NAD, encoded by WP_037262755.1.
- H2O + NAD+ + Hexanal → 2 H+ + Hexanoate (n-C6:0) + NADH in the cytosol. Aldehyde dehydrogenase  hexanal  NAD (EC 1.2.1.3, 1.2.1.36, 1.2.1.48), encoded by WP_037262755.1.
- H2O + Formamide → Formate + Ammonium in the cytosol. FORAMD (EC 3.5.1.49), encoded by WP_084782088.1.
- 2 Glyoxylate + H+ → CO2 + 2 Hydroxy 3 oxopropanoate in the cytosol. Glyoxalate carboligase (EC 4.1.1.47), no gene assigned.
- (R)-Glycerate + NAD+ ⇌ H+ + NADH + 2 Hydroxy 3 oxopropanoate in the cytosol. 2 hydroxy 3 oxopropionate reductase  NAD (EC 1.1.1, 1.1.1.60), encoded by WP_037263919.1.
- ATP + 2-Inosose → ADP + Dihydroxyacetone phosphate + 2 H+ + Malonate semialdehyde in the cytosol. Inositol catabolic reactions  lumped, no gene assigned.
- 2 H2O + Dextrin → 2 D-Glucose in the cytosol. Maltodextrin glucosidase  dextrin, encoded by WP_037261939.1.

Subsystem: Carbohydrates and related molecules